Pyridoxal 5'-phosphate biosynthesis in Paenibacillus rhizovicinus

Class: Cofactor biosynthesis. Proteins placed by automatic annotation (unreviewed entries).

Member: pyridoxal 5'-phosphate synthase (glutamine hydrolyzing) (EC 4.3.3.6). Genes: pdxS (GZH47_15720, A0A6C0P0V6)
  aldehydo-D-ribose 5-phosphate + D-glyceraldehyde 3-phosphate + L-glutamine = pyridoxal 5'-phosphate + L-glutamate + phosphate + 3 H2O + H(+) [RHEA:31507]
Member: pyridoxal 5'-phosphate synthase (glutamine hydrolyzing) (EC 4.3.3.6); glutaminase (EC 3.5.1.2). Genes: pdxT (GZH47_15715, A0A6C0P2Q2)
  aldehydo-D-ribose 5-phosphate + D-glyceraldehyde 3-phosphate + L-glutamine = pyridoxal 5'-phosphate + L-glutamate + phosphate + 3 H2O + H(+) [RHEA:31507]
  L-glutamine + H2O = L-glutamate + NH4(+) [RHEA:15889]
